ethylene biosynthesis I (plants)

Organism: Cajanus Cajan
Source: PigeonpeaCyc enzyme list, placed on PMN pathways by enzyme name (computationally predicted pathway/genome database)

Identifier: ETHYL-PWY
Synonyms: ethene biosynthesis from methionine
Pathway class: Ethene Biosynthesis
Evidence in the reference record: experimental
References: PMID 19947911

Summary (from the reference record of this pathway):
General Information: Bacteria, fungi, and plants produce ethylene. In plants, ethylene is an important hormone that regulates plant growth and development. It is well-known as a fruit-ripening hormone and is biologically active in trace amounts. Ethylene also plays a general role as a growth inhibitor in promoting leaf and flower senescence and abscission. In plants, methionine is the only known precursor of ethylene biosynthesis. Ethylene is synthesized from methionine through intermediates S-adenosyl-methionine (SAM) and aminocyclopropane-carboxylate (ACC). Ethylene synthesis can be induced by environmental stress and other plant growth hormones such as auxin. Its production and action can be inhibited by specific ethylene inhibitors such as silver and high concentration of CO2.

Reaction steps:
1. ATP + L-methionine + H2O => S-adenosyl-L-methionine + phosphate + diphosphate (EC 2.5.1.6; S-ADENMETSYN-RXN)
   enzyme: methionine adenosyltransferase, encoded by CAJAN_46232.1, CAJAN_09861.1, CAJAN_10562.1, CAJAN_10700.1, CAJAN_36461.1, CAJAN_14635.1, CAJAN_02297.1, CAJAN_03914.1
2. S-adenosyl-L-methionine => H+ + S-methyl-5'-thioadenosine + 1-aminocyclopropane-1-carboxylate (EC 4.4.1.14; 4.4.1.14-RXN)
   enzyme: 1-aminocyclopropane-1-carboxylate synthase, encoded by CAJAN_20779.1, CAJAN_18316.1, CAJAN_30083.1, CAJAN_09320.1, CAJAN_43637.1, CAJAN_13139.1, CAJAN_13237.1, CAJAN_13646.1, CAJAN_23186.1, CAJAN_24862.1, CAJAN_15881.1
3. H+ + L-ascorbate + 1-aminocyclopropane-1-carboxylate + dioxygen => 2 H2O + ethene + dehydroascorbate + hydrogen cyanide + CO2 (EC 1.14.17.4; ETHYL-RXN)
   enzyme: 1-aminocyclopropane-1-carboxylate oxidase, encoded by CAJAN_08938.1, CAJAN_30096.1, CAJAN_04469.1, CAJAN_41521.1, CAJAN_42842.1, CAJAN_13060.1, CAJAN_05630.1, CAJAN_05632.1, CAJAN_33453.1, CAJAN_23196.1, CAJAN_38880.1, CAJAN_15514.1, CAJAN_01597.1, CAJAN_16760.1

Genes (33): CAJAN_46232.1, CAJAN_09861.1, CAJAN_10562.1, CAJAN_10700.1, CAJAN_36461.1, CAJAN_14635.1, CAJAN_02297.1, CAJAN_03914.1, CAJAN_20779.1, CAJAN_18316.1, CAJAN_30083.1, CAJAN_09320.1, CAJAN_43637.1, CAJAN_13139.1, CAJAN_13237.1, CAJAN_13646.1, CAJAN_23186.1, CAJAN_24862.1, CAJAN_15881.1, CAJAN_08938.1, CAJAN_30096.1, CAJAN_04469.1, CAJAN_41521.1, CAJAN_42842.1, CAJAN_13060.1, CAJAN_05630.1, CAJAN_05632.1, CAJAN_33453.1, CAJAN_23196.1, CAJAN_38880.1, CAJAN_15514.1, CAJAN_01597.1, CAJAN_16760.1
